5-phospho-alpha-D-ribose 1-diphosphate biosynthesis in Dyella monticola

Class: Metabolic intermediate biosynthesis. Proteins placed by automatic annotation (unreviewed entries).

Sub-pathway: 5-phospho-alpha-D-ribose 1-diphosphate from D-ribose 5-phosphate (route I)
Step 1 of 1: ribose-phosphate diphosphokinase (EC 2.7.6.1). Genes: prs (DWU98_08330, A0A370X4F0)
  D-ribose 5-phosphate + ATP = 5-phospho-alpha-D-ribose 1-diphosphate + AMP + H(+) [RHEA:15609]

Sub-pathway: 5-phospho-alpha-D-ribose 1-diphosphate from D-ribose 5-phosphate (route II)
Step 3 of 3: ribose 1,5-bisphosphate phosphokinase (EC 2.7.4.23). Genes: phnN (DWU98_20515, A0A370WSB7)
  alpha-D-ribose 1,5-bisphosphate + ATP = 5-phospho-alpha-D-ribose 1-diphosphate + ADP [RHEA:20109]
